Organism: Aurantiacibacter zhengii. Proteins placed by automatic annotation (unreviewed entries).

Member: acyl phosphate:glycerol-3-phosphate acyltransferase (EC 2.3.1.275). Genes: plsY (D2V07_13115, A0A418NPQ9)
  an acyl phosphate + sn-glycerol 3-phosphate = a 1-acyl-sn-glycero-3-phosphate + phosphate [RHEA:34075]
Member: phosphate acyltransferase (EC 2.3.1.274). Genes: plsX (D2V07_04070, A0A418NTQ5)
  a fatty acyl-[ACP] + phosphate = an acyl phosphate + holo-[ACP] [RHEA:42292]

Pathway: phospholipid metabolism (lipid metabolism) in Aurantiacibacter zhengii.
